# Cell wall organisation > lignin > monolignol conjugation and polymerization > lignin laccase

Organism: Beta vulgaris
Source: MapMan bin assignment (PLAZA 5.0)

Genes assigned to this bin (5):
EL10Ac5g12867, EL10Ac2g04724, EL10Ac2g04723, EL10Ac7g16986, EL10Ac7g16984

Identifier: 21.6.2.2
Parent bin: Cell wall organisation > lignin > monolignol conjugation and polymerization
